5-phospho-alpha-D-ribose 1-diphosphate biosynthesis in Mesomycoplasma conjunctivae HRC/581

Class: Metabolic intermediate biosynthesis. Proteins placed by automatic annotation (unreviewed entries).

Member: phosphopentomutase (EC 5.4.2.7). Genes: deoB (MCJ_002810, C5J680)
  2-deoxy-alpha-D-ribose 1-phosphate = 2-deoxy-D-ribose 5-phosphate [RHEA:27658]
  alpha-D-ribose 1-phosphate = D-ribose 5-phosphate [RHEA:18793]
